Heme O biosynthesis in Halomonas cerina

Class: Porphyrin-containing compound metabolism. Proteins placed by automatic annotation (unreviewed entries).

Sub-pathway: heme O from protoheme
Step 1 of 1: heme o synthase (EC 2.5.1.141). Genes: cyoE (FHR94_003119, A0A839VCV3)
  heme b + (2E,6E)-farnesyl diphosphate + H2O = Fe(II)-heme o + diphosphate [RHEA:28070]
